Pantothenate and CoA biosynthesis in unclassified Ruminococcaceae (metagenomic species pangenome msp_1216)
Subsystem of Gut microbiome atlas model msp_1216, a genome-scale metabolic model of unclassified Ruminococcaceae (metagenomic species pangenome msp_1216). It holds 11 reactions.
The model file names no subsystems; reactions are grouped by the subsystem or pathway that their identifiers have in BiGG, VMH, KEGG or MetaCyc, so a group may be only a fragment of its pathway.

1. 2-Acetolactate pyruvate-lyase (carboxylating) (rxn00003), EC 2.2.1.6, 4.1.3.18
   2 Pyruvate + H+ => CO2 + ALCTT  (cytosol)

2. 2,3-Dihydroxy-3-methylbutanoate:NADP+ oxidoreductase (isomerizing) (rxn02186), EC 1.1.1.86
   NADPH + H+ + ALCTT => NADP + 2,3-Dihydroxy-isovalerate  (cytosol)

3. 2,3-Dihydroxy-3-methylbutanoate hydro-lyase (rxn00898), EC 4.2.1.9
   2,3-Dihydroxy-isovalerate => H2O + 3-Methyl-2-oxobutanoate  (cytosol)

4. (R)-Pantoate:NADP+ 2-oxidoreductase (rxn01790), EC 1.1.1.169
   NADPH + H+ + 2-Dehydropantoate => NADP + Pantoate  (cytosol)

5. ATP:pantothenate 4'-phosphotransferase (rxn02128), EC 2.7.1.33, 2.7.1.34
   ATP + Pantetheine => ADP + Phosphopantetheine  (cytosol)

6. ATP:pantetheine-4'-phosphate adenylyltransferase (rxn02175), EC 2.7.7.3
   ATP + Phosphopantetheine <=> PPi + Dephospho-CoA  (cytosol)

7. ATP:dephospho-CoA 3'-phosphotransferase (rxn00100), EC 2.7.1.24
   ATP + Dephospho-CoA => ADP + CoA  (cytosol)

8. ATP:pantothenate 4'-phosphotransferase (rxn03047), EC 2.7.1.33
   ATP + N-Pantothenoylcysteine <=> ADP + (R)-4'-Phosphopantothenoyl-L-cysteine  (cytosol)

9. N-[(R)-4'-Phosphopantothenoyl]-L-cysteine carboxy-lyase (rxn02341), EC 4.1.1.36
   H+ + (R)-4'-Phosphopantothenoyl-L-cysteine => CO2 + Phosphopantetheine  (cytosol)

10. CoA:apo-[acyl-carrier-protein] pantetheinephosphotransferase (rxn06023), EC 2.7.8.7
   CoA + apo-ACP => Adenosine 3-5-bisphosphate + ACP  (cytosol)

11. ATP:pantothenate 4'-phosphotransferase (rxn12510), EC 2.7.1.33
   ATP + PAN => ADP + 4-phosphopantothenate  (cytosol)